Lyases: carbon-sulfur lyases (EC 4.4) in the metabolic network rhea_LACLA of Lactococcus lactis subsp. lactis (strain IL1403) (Streptococcus lactis)

- S-ribosylhomocysteine lyase: (S)-4,5-dihydroxypentane-2,3-dione + L-homocysteine <=> S-(5-deoxy-D-ribos-5-yl)-L-homocysteine [generic compartment 1]. Genes: L65029. EC 4.4.1.21
- cysteine-S-conjugate beta-lyase: pyruvate + a thiol + NH4(+) <=> an S-substituted L-cysteine + H2O [generic compartment 1]. Genes: L0181. EC 4.4.1.13
- cysteine-S-conjugate beta-lyase: L-homocysteine + pyruvate + NH4(+) <=> L,L-cystathionine + H2O [generic compartment 1]. Genes: L0181. EC 4.4.1.13
